Lipoprotein biosynthesis (N-acyl transfer) in Leekyejoonella antrihumi

Class: Protein modification. Proteins placed by automatic annotation (unreviewed entries).

Member: apolipoprotein N-acyltransferase (EC 2.3.1.269). Genes: lnt (FGL98_08880, A0A563E3T3)
  N-terminal S-1,2-diacyl-sn-glyceryl-L-cysteinyl-[lipoprotein] + a glycerophospholipid = N-acyl-S-1,2-diacyl-sn-glyceryl-L-cysteinyl-[lipoprotein] + a 2-acyl-sn-glycero-3-phospholipid + H(+) [RHEA:48228]
